Prephenate biosynthesis in Tolumonas osonensis

Class: Metabolic intermediate biosynthesis. Proteins placed by automatic annotation (unreviewed entries).

Sub-pathway: prephenate from chorismate
Step 1 of 1: chorismate mutase (EC 5.4.99.5); prephenate dehydrogenase (EC 1.3.1.12). Genes: HNR75_001645 (A0A841GDR4)
  chorismate = prephenate [RHEA:13897]
  prephenate + NAD(+) = 3-(4-hydroxyphenyl)pyruvate + CO2 + NADH [RHEA:13869]
Step 1 of 1: chorismate mutase (EC 5.4.99.5); prephenate dehydratase (EC 4.2.1.51). Genes: HNR75_000667 (A0A841GHH4)
  chorismate = prephenate [RHEA:13897]
  prephenate + H(+) = 3-phenylpyruvate + CO2 + H2O [RHEA:21648]
